# Glyoxylate and dicarboxylate metabolism - Bacillus mojavensis
KEGG pathway bmoj00630
Organism: Bacillus mojavensis (Prokaryotes > Bacteria > Bacilli > Bacillus)
The steps and any description are KEGG's general ones. This genome's genes are matched to them by orthology.
Class: Metabolism > Carbohydrate metabolism

[Glyoxylate cycle (module M00012, partly present)]
1. Acetyl-CoA + Oxaloacetate <=> Citrate. Citrate + CoA <=> Acetyl-CoA + H2O + Oxaloacetate (R00351, EC 2.3.3.1, 2.3.3.5). Catalysed by citrate synthase: citA (HC660_10020), mmgD (HC660_22940), citZ (HC660_27920).
2. Citrate <=> cis-Aconitate. Citrate <=> cis-Aconitate + H2O (R01325, EC 4.2.1.3). Catalysed by aconitate hydratase: citB (HC660_18530).
3. cis-Aconitate <=> Isocitrate. Isocitrate <=> cis-Aconitate + H2O (R01900, EC 4.2.1.3). Catalysed by aconitate hydratase: citB.
4. Isocitrate => Glyoxylate. Reaction R00479. No gene is listed for this step.
5. Acetyl-CoA + Glyoxylate => (S)-Malate. Reaction R00472 or R00473 then R10612. No gene is listed for this step.
6. (S)-Malate <=> Oxaloacetate. (S)-Malate + NAD+ <=> Oxaloacetate + NADH + H+ (R00342, EC 1.1.1.37). Catalysed by malate dehydrogenase: mdh (HC660_27900).

[Further reactions]
  Acetyl-CoA => Acetoacetyl-CoA. 2 Acetyl-CoA <=> CoA + Acetoacetyl-CoA (R00238, EC 2.3.1.9). Catalysed by acetyl-CoA C-acetyltransferase: yhfS (HC660_10910), mmgA (HC660_22970).
  (2S)-Ethylmalonyl-CoA <=> (2R)-Ethylmalonyl-CoA (R09979, EC 5.1.99.1). Catalysed by methylmalonyl-CoA/ethylmalonyl-CoA epimerase: yqjC (HC660_22730).
  Propanoyl-CoA => (S)-Methylmalonyl-CoA. ATP + Propanoyl-CoA + HCO3- <=> ADP + Orthophosphate + (S)-Methylmalonyl-CoA (R01859, EC 6.4.1.3). Catalysed by propionyl-CoA carboxylase beta subunit: yqjD (HC660_22720).
  (S)-Methylmalonyl-CoA => (R)-Methylmalonyl-CoA. (R)-Methylmalonyl-CoA <=> (S)-Methylmalonyl-CoA (R02765, EC 5.1.99.1). Catalysed by methylmalonyl-CoA/ethylmalonyl-CoA epimerase: yqjC.
  Glycolate + Oxygen <=> Glyoxylate + Hydrogen peroxide (R00475, EC 1.1.3.15). Catalysed by glycolate dehydrogenase FAD-linked subunit: glcD (HC660_27450); glycolate dehydrogenase iron-sulfur subunit: glcF (HC660_27460).
  Hydrogen peroxide => Oxygen. 2 Hydrogen peroxide <=> Oxygen + 2 H2O (R00009, EC 1.11.1.6). Catalysed by catalase: katA (HC660_09390), katX (HC660_37750), katE (HC660_38180).
  Glycine => L-Serine. 5,10-Methylenetetrahydrofolate + Glycine + H2O <=> Tetrahydrofolate + L-Serine (R00945, EC 2.1.2.1). Catalysed by glycine hydroxymethyltransferase: glyA (HC660_35970).
  Hydroxypyruvate => D-Glycerate. D-Glycerate + NAD+ <=> Hydroxypyruvate + NADH + H+ (R01388, EC 1.1.1.81). Catalysed by glyoxylate/hydroxypyruvate/2-ketogluconate reductase: yvcT (HC660_33520).
  Hydroxypyruvate => D-Glycerate. D-Glycerate + NADP+ <=> Hydroxypyruvate + NADPH + H+ (R01392, EC 1.1.1.79, 1.1.1.81). Catalysed by glyoxylate/hydroxypyruvate/2-ketogluconate reductase: yvcT.
  Glycine => Ammonia. Glycine + Tetrahydrofolate + NAD+ <=> 5,10-Methylenetetrahydrofolate + Ammonia + CO2 + NADH + H+ (R01221, EC 1.4.1.27). Catalysed by glycine cleavage system P protein (glycine dehydrogenase) subunit 1: gcvPA (HC660_23360); glycine cleavage system P protein (glycine dehydrogenase) subunit 2: gcvPB (HC660_23350); dihydrolipoyl dehydrogenase: acoL (HC660_08500), pdhD (HC660_15260), lpdV (HC660_22860); glycine cleavage system T protein (aminomethyltransferase): gcvT (HC660_23370); glycine cleavage system H protein: gcvH (HC660_31620).
  Oxalate => Formate. Oxalate <=> Formate + CO2 (R00522, EC 4.1.1.2). Catalysed by oxalate decarboxylase: oxdC (HC660_32090).
  Formate <=> CO2. Formate + NAD+ <=> H+ + CO2 + NADH (R00519, EC 1.17.1.9). Catalysed by formate dehydrogenase major subunit: yjgC (HC660_12790), yrhE (HC660_25250).
  Glycolate <=> Glyoxylate. Glycolate + NADP+ <=> Glyoxylate + NADPH + H+ (R00465, EC 1.1.1.79). Catalysed by glyoxylate/hydroxypyruvate/2-ketogluconate reductase: yvcT.
  Glycolate => Glyoxylate. Glycolate + Acceptor <=> Glyoxylate + Reduced acceptor (R00476, EC 1.1.99.14). Catalysed by glycolate dehydrogenase FAD-linked subunit: glcD; glycolate dehydrogenase iron-sulfur subunit: glcF.
  L-Glutamate => L-Glutamine. ATP + L-Glutamate + Ammonia <=> ADP + Orthophosphate + L-Glutamine (R00253, EC 6.3.1.2). Catalysed by glutamine synthetase: glnA (HC660_18060).
  D-Glycerate => 2-Phospho-D-glycerate. D-Glycerate + ATP <=> 2-Phospho-D-glycerate + ADP (R08572, EC 2.7.1.165). Catalysed by glycerate 2-kinase: glxK (HC660_39180).
  Acetate => Acetyl-CoA. ATP + Acetate + CoA <=> AMP + Diphosphate + Acetyl-CoA (R00235, EC 6.2.1.1). Catalysed by acetyl-CoA synthetase: ytcI (HC660_28220), acsA (HC660_28350).
  4-Hydroxy-2-oxoglutarate <=> Pyruvate + Glyoxylate (R00470, EC 4.1.3.42). Catalysed by 2-dehydro-3-deoxyphosphogluconate aldolase / (4S)-4-hydroxy-2-oxoglutarate aldolase: kdgA (HC660_20890).
  N-Formylderivatives => Formate. 10-Formyltetrahydrofolate + H2O <=> Formate + Tetrahydrofolate (R00944, EC 3.5.1.10). Catalysed by formyltetrahydrofolate deformylase: purU (HC660_13780).
  meso-Tartaric acid <=> 2-Hydroxy-3-oxosuccinate. meso-Tartaric acid + NAD+ <=> 2-Hydroxy-3-oxosuccinate + NADH + H+ (R02545, EC 1.1.1.93). Catalysed by tartrate dehydrogenase/decarboxylase / D-malate dehydrogenase: ycsA (HC660_04430).
  (R,R)-Tartaric acid <=> 2-Hydroxy-3-oxosuccinate. (R,R)-Tartaric acid + NAD+ <=> 2-Hydroxy-3-oxosuccinate + NADH + H+ (R06180, EC 1.1.1.93). Catalysed by tartrate dehydrogenase/decarboxylase / D-malate dehydrogenase: ycsA.

[Modules complete in this genome]
  Glycine cleavage system (M00621)
